N-acetylneuraminate degradation in Treponema phagedenis

Class: Amino-sugar metabolism. Proteins placed by automatic annotation (unreviewed entries).

Sub-pathway: D-fructose 6-phosphate from N-acetylneuraminate
Step 5 of 5: glucosamine-6-phosphate deaminase (EC 3.5.99.6). Genes: nagB (TPHV1_10116, A0A0B7GPS1)
  alpha-D-glucosamine 6-phosphate + H2O = beta-D-fructose 6-phosphate + NH4(+) [RHEA:12172]
